# Butanoate metabolism - Dipodomys merriami (Merriam's kangaroo rat)
KEGG pathway dmer00650
Organism: Dipodomys merriami (Merriam's kangaroo rat) (Eukaryotes > Animals > Mammals > Rodents)
The steps and any description are KEGG's general ones. This genome's genes are matched to them by orthology.
Only part of this genome's gene assignments is listed here.
Class: Metabolism > Carbohydrate metabolism

GABA (gamma-Aminobutyrate) shunt (module M00027, complete in this genome):
1) L-Glutamate => 4-Aminobutanoate. L-Glutamate <=> 4-Aminobutanoate + CO2 (R00261, EC 4.1.1.15). Catalysed by glutamate decarboxylase: Gad2 (138810885), Gad1 (138826103).
2) 4-Aminobutanoate <=> Succinate semialdehyde. 4-Aminobutanoate + 2-Oxoglutarate <=> Succinate semialdehyde + L-Glutamate (R01648, EC 2.6.1.19). Catalysed by 4-aminobutyrate aminotransferase / (S)-3-amino-2-methylpropionate transaminase: Abat (138814552).
3) Succinate semialdehyde => Succinate. Succinate semialdehyde + NAD+ + H2O <=> Succinate + NADH + H+ (R00713, EC 1.2.1.24). Catalysed by succinate-semialdehyde dehydrogenase: Aldh5a1 (138828395).

Ketone body biosynthesis, acetyl-CoA => acetoacetate/3-hydroxybutyrate/acetone (module M00088, partly present):
1) Acetyl-CoA <=> Acetoacetyl-CoA. Reaction R00238.
2) Acetoacetyl-CoA + Acetyl-CoA => (S)-3-Hydroxy-3-methylglutaryl-CoA. (S)-3-Hydroxy-3-methylglutaryl-CoA + CoA <=> Acetyl-CoA + H2O + Acetoacetyl-CoA (R01978, EC 2.3.3.10). Catalysed by hydroxymethylglutaryl-CoA synthase: Hmgcs2 (138817139), Hmgcs1 (138840768).
3) (S)-3-Hydroxy-3-methylglutaryl-CoA => Acetoacetate + Acetyl-CoA. (S)-3-Hydroxy-3-methylglutaryl-CoA <=> Acetyl-CoA + Acetoacetate (R01360, EC 4.1.3.4). Catalysed by hydroxymethylglutaryl-CoA lyase: Hmgcll1 (138823730), Hmgcl (138838304).
4) Acetoacetate <=> (R)-3-Hydroxybutanoate. (R)-3-Hydroxybutanoate + NAD+ <=> Acetoacetate + NADH + H+ (R01361, EC 1.1.1.30). Catalysed by 3-hydroxybutyrate dehydrogenase: Bdh1 (138832245).
5) From the product of step 3: Acetoacetate => Acetone. Reaction R01366.

Further reactions:
  Acetoacetate => Acetoacetyl-CoA. ATP + Acetoacetate + CoA <=> AMP + Diphosphate + Acetoacetyl-CoA (R01357, EC 6.2.1.16). Catalysed by acetoacetyl-CoA synthetase: Aacs (138828761).
  Butanoic acid => Butanoyl-CoA. ATP + Butanoic acid + CoA <=> AMP + Diphosphate + Butanoyl-CoA (R01176, EC 6.2.1.2). Catalysed by medium-chain acyl-CoA synthetase: 138815093.
  Crotonoyl-CoA <=> (S)-3-Hydroxybutanoyl-CoA. (S)-3-Hydroxybutanoyl-CoA <=> Crotonoyl-CoA + H2O (R03026, EC 4.2.1.17). Catalysed by enoyl-CoA hydratase: Echs1 (138819847), 138822583; enoyl-CoA hydratase / 3-hydroxyacyl-CoA dehydrogenase / 3,2-trans-enoyl-CoA isomerase: 138832196; enoyl-CoA hydratase / long-chain 3-hydroxyacyl-CoA dehydrogenase: Hadha (138829105).
  (S)-3-Hydroxybutanoyl-CoA <=> Acetoacetyl-CoA. (S)-3-Hydroxybutanoyl-CoA + NAD+ <=> Acetoacetyl-CoA + NADH + H+ (R01975, EC 1.1.1.35). Catalysed by 3-hydroxyacyl-CoA dehydrogenase: Hadh (138826976); enoyl-CoA hydratase / 3-hydroxyacyl-CoA dehydrogenase / 3,2-trans-enoyl-CoA isomerase: 138832196.
  2-Oxoglutarate => 2-Hydroxyglutarate. 2-Hydroxyglutarate + FAD <=> 2-Oxoglutarate + FADH2 (R03534, EC 1.1.99.2). Catalysed by 2-hydroxyglutarate dehydrogenase: L2hgdh (138830897).

Modules complete in this genome:
  GABA (gamma-Aminobutyrate) shunt (M00027)
